Folate Metabolism in Anaeromyxobacter dehalogenans 2CP 1
Subsystem of EMBL GEMs Anaeromyxobacter dehalogenans 2CP 1, a genome-scale metabolic model of Anaeromyxobacter dehalogenans 2CP 1. It holds 12 reactions and 10 genes.
The model file names no subsystems; reactions are grouped by the subsystem or pathway that their identifiers have in BiGG, VMH, KEGG or MetaCyc, so a group may be only a fragment of its pathway.

reaction | equation | compartment | EC | gene rule | PMID
Alkaline phosphatase  Dihydroneopterin | 2-Amino-4-hydroxy-6-(erythro-1,2,3-trihydroxypropyl)dihydropteridine triphosphate + 3 H2O => Dihydroneopterin + 2 H+ + 3 Phosphate | cytosol | 3.1.3.1 | WP_012632386.1 | -
Glycolaldehyde dehydrogenase | Glycolaldehyde + H2O + NAD+ => Glycolate + 2 H+ + NADH | cytosol | 1.2.1.21 | - | -
2-amino-4-hydroxy-6-hydroxymethyldihydropteridine diphosphokinase | ATP + 2 Amino 4 hydroxy 6 hydroxymethyl 7 8 dihydropteridine => AMP + H+ + 2 Amino 4 hydroxy 6 hydroxymethyl 7 8 dihydropteridine diphosphate | cytosol | - | WP_015935242.1 | -
Dihydropteroate synthase | 4-Aminobenzoate + 2 Amino 4 hydroxy 6 hydroxymethyl 7 8 dihydropteridine diphosphate => Dihydropteroate + Diphosphate | cytosol | 2.5.1.15 | WP_012633596.1 or WP_015935242.1 | -
Methylenetetrahydrofolate dehydrogenase (NADP) | 5,10-Methylenetetrahydrofolate + NADP+ <=> 5,10-Methenyltetrahydrofolate + NADPH | cytosol | 1.5.1.5 | WP_012633817.1 | -
Methenyltetrahydrofolate cyclohydrolase | H2O + 5,10-Methenyltetrahydrofolate <=> 10-Formyltetrahydrofolate + H+ | cytosol | 3.5.4.9 | WP_012633817.1 | -
Formyltetrahydrofolate deformylase | 10-Formyltetrahydrofolate + H2O => Formate + H+ + 5,6,7,8-Tetrahydrofolate | cytosol | 3.5.1.10 | WP_012525910.1 | -
Tetrahydrofolate aminomethyltransferase | H2O + 5,10-Methenyltetrahydrofolate => 5-Formyltetrahydrofolate + H+ | cytosol | 2.1.2.10 | - | -
Aminomethyltransferase | 5-Formyltetrahydrofolate + H+ => H2O + 5,10-Methenyltetrahydrofolate | cytosol | 2.1.2.10 | WP_012633819.1 | -
5 formethyltetrahydrofolate cyclo ligase | 5-Formyltetrahydrofolate + ATP => ADP + 5,10-Methenyltetrahydrofolate + Phosphate | cytosol | 6.3.3.2 | WP_012632508.1 | -
Methylenetetrahydrofolate dehydrogenase  NAD | 5,10-Methylenetetrahydrofolate + NAD+ => 5,10-Methenyltetrahydrofolate + NADH | cytosol | 1.5.1.15 | WP_015934471.1 | -
5 10 methylenetetrahydrofolatereductase  NADPH | 2 H+ + 5,10-Methylenetetrahydrofolate + NADPH => 5-Methyltetrahydrofolate + NADP+ | cytosol | 1.5.1.20 | WP_012633344.1 or WP_012633952.1 | -

Genes: WP_012632386.1, WP_012633596.1, WP_015935242.1, WP_012633819.1, WP_012632508.1, WP_012525910.1, WP_012633817.1, WP_015934471.1, WP_012633344.1, WP_012633952.1